Fatty acid biosynthesis in Polarella glacialis

Class: Lipid metabolism. Proteins placed by automatic annotation (unreviewed entries).

Member: very-long-chain (3R)-3-hydroxyacyl-CoA dehydratase (EC 4.2.1.134). Genes: PGLA1383_LOCUS4565 (A0A813DFS0)
  a very-long-chain (3R)-3-hydroxyacyl-CoA = a very-long-chain (2E)-enoyl-CoA + H2O [RHEA:45812]
